# 933989 targets

Organism: Arabidopsis lyrata
Source: PlantRegMap
Method: promoter motif matches that lie in conserved elements or pass the FunTFBS conservation filter

Targets with a functional binding site (FunTFBS) (30):
484144, 492755, 900162, 495932, 487109, 487699, 484723, 487165, 928475, 470332, 477982, 914000, 477540, 472860, 928476, 474542, 944716, 938662, 353547, 486567, 944155, 493199, 495929, 493689, 934369,
486566, 484722, 358079, 316317, 477742

Targets with a motif in a conserved element (175):
314359, 316360, 317861, 320417, 320901, 321547, 323400, 328609, 329509, 330454, 333489, 334706, 338071, 343089, 343166, 470066, 470358, 470382, 470633, 470850, 471106, 471161, 471659, 471808, 471810,
471829, 472149, 472194, 472955, 473170, 473282, 473467, 473927, 473930, 474314, 474967, 475149, 475881, 475894, 476134, 476456, 477214, 477381, 477440, 477606, 477772, 478323, 478400, 478787, 479423,
479510, 480115, 480993, 481185, 481396, 481697, 481869, 482113, 482467, 482841, 483048, 483366, 483695, 485016, 485388, 486406, 486444, 486720, 487833, 487834, 488005, 488276, 488386, 488415, 488456,
488825, 488920, 488981, 489246, 489325, 489418, 489752, 490459, 490637, 491031, 491451, 491637, 491638, 492352, 492514, 492665, 492861, 493763, 494105, 496258, 496297, 496342, 496834, 887958, 888144,
890214, 890655, 891384, 893008, 893801, 893832, 898078, 899747, 900998, 901221, 901750, 902168, 903327, 904747, 905723, 907392, 907879, 909488, 910174, 910175, 911676, 912575, 913857, 914626, 915765,
918243, 918304, 919156, 920224, 922030, 922079, 922129, 923338, 924207, 924910, 926372, 926523, 927353, 928001, 928710, 928711, 929717, 933236, 933699, 934233, 934539, 935201, 935641, 938450, 938493,
938494, 940537, 940682, 941029, 941500, 942295, 942336, 943270, 943596, 945103, 945561, 945757, 945969, 946360, 946905, 947245, 947352, 947943, 948274, 949213, 949896, 950838, 950940, 951554, 951646
